Coenzyme metabolism > prenylquinone biosynthesis
Trifolium pratense, MapMan bin assignment (PLAZA 5.0)

Identifier: 7.8
Parent bin: Coenzyme metabolism
Child terms with annotated genes: Coenzyme metabolism > prenylquinone biosynthesis > 4-hydroxybenzoate biosynthesis (3); Coenzyme metabolism > prenylquinone biosynthesis > solanesyl diphosphate synthase activities (2); Coenzyme metabolism > prenylquinone biosynthesis > ubiquinone biosynthesis (6); Coenzyme metabolism > prenylquinone biosynthesis > plastoquinone biosynthesis (2); Coenzyme metabolism > prenylquinone biosynthesis > accessory protein activities (5)

Coenzyme metabolism > prenylquinone biosynthesis > 4-hydroxybenzoate biosynthesis (3):
TPR.G5424, TPR.G38784, TPR.G37908

Coenzyme metabolism > prenylquinone biosynthesis > solanesyl diphosphate synthase activities (2):
- TPR.G23860
- TPR.G6839

Coenzyme metabolism > prenylquinone biosynthesis > ubiquinone biosynthesis (6):
TPR.G35100, TPR.G24330, TPR.G26848, TPR.G12597, TPR.G10475, TPR.G38676

Coenzyme metabolism > prenylquinone biosynthesis > plastoquinone biosynthesis (2):
TPR.G22812 TPR.G34889

Coenzyme metabolism > prenylquinone biosynthesis > accessory protein activities (5):
- TPR.G12564
- TPR.G29232
- TPR.G3030
- TPR.G30910
- TPR.G35678
